Organism: Brassica rapa
Source: MapMan bin assignment (PLAZA 5.0)

Genes assigned to this bin (3):
- BraA02t08145Z
- BraA06t27368Z
- BraA09t37914Z

MapMan bin: Solute transport > carrier-mediated transport > IT superfamily > DASS family > di-/tricarboxylate transporter (TDT)
Identifier: 24.2.7.1.1
Parent bin: Solute transport > carrier-mediated transport > IT superfamily > DASS family
